L-valine degradation in Tetracentron sinense

Class: Amino-acid degradation. Proteins placed by automatic annotation (unreviewed entries).

Member: 3-hydroxyisobutyrate dehydrogenase (EC 1.1.1.31). Genes: HHK36_004838 (A0A835DQ82)
  3-hydroxy-2-methylpropanoate + NAD(+) = 2-methyl-3-oxopropanoate + NADH + H(+) [RHEA:17681]
